Organism: Arachidicoccus ginsenosidivorans. Proteins placed by automatic annotation (unreviewed entries).

Sub-pathway: (R)-pantoate from 3-methyl-2-oxobutanoate
Step 1 of 2: 3-methyl-2-oxobutanoate hydroxymethyltransferase (EC 2.1.2.11). Genes: panB (FSB73_16195, A0A5B8VNB4)
  (6R)-5,10-methylene-5,6,7,8-tetrahydrofolate + 3-methyl-2-oxobutanoate + H2O = 2-dehydropantoate + (6S)-5,6,7,8-tetrahydrofolate [RHEA:11824]

Sub-pathway: beta-alanine from L-aspartate
Step 1 of 1: aspartate 1-decarboxylase (EC 4.1.1.11). Genes: panD (FSB73_13875, A0A5B8VPT5)
  L-aspartate + H(+) = beta-alanine + CO2 [RHEA:19497]

Sub-pathway: (R)-pantothenate from (R)-pantoate and beta-alanine
Step 1 of 1: pantoate--beta-alanine ligase (AMP-forming) (EC 6.3.2.1). Genes: panC (FSB73_04435, A0A5B8VJ47)
  (R)-pantoate + beta-alanine + ATP = (R)-pantothenate + AMP + diphosphate + H(+) [RHEA:10912]

Pathway: (R)-pantothenate biosynthesis (cofactor biosynthesis) in Arachidicoccus ginsenosidivorans.
